Fatty acid biosynthesis in Mongoliitalea lutea

Class: Lipid metabolism. Proteins placed by automatic annotation (unreviewed entries).

Member: beta-ketoacyl-[acyl-carrier-protein] synthase III (EC 2.3.1.180). Genes: fabH (GCM10008106_35670, A0A8J3CZ86), fabH2 (GCM10008106_10530, A0A8J3G4J6)
  malonyl-[ACP] + acetyl-CoA + H(+) = 3-oxobutanoyl-[ACP] + CO2 + CoA [RHEA:12080]
Member: 3-oxoacyl-[acyl-carrier-protein] reductase (EC 1.1.1.100). Genes: GCM10008106_31320 (A0A8J3G6I3)
  a (3R)-hydroxyacyl-[ACP] + NADP(+) = a 3-oxoacyl-[ACP] + NADPH + H(+) [RHEA:17397]
Member: beta-ketoacyl-[acyl-carrier-protein] synthase I (EC 2.3.1.41); beta-ketoacyl-[acyl-carrier-protein] synthase II (EC 2.3.1.179). Genes: GCM10008106_01970 (A0A8J3G447)
  a fatty acyl-[ACP] + malonyl-[ACP] + H(+) = a 3-oxoacyl-[ACP] + holo-[ACP] + CO2 [RHEA:22836]
  (9Z)-hexadecenoyl-[ACP] + malonyl-[ACP] + H(+) = 3-oxo-(11Z)-octadecenoyl-[ACP] + holo-[ACP] + CO2 [RHEA:55040]
Other members. Genes: acpP (GCM10008106_01960, A0A8J3G402), accB (GCM10008106_35690, A0A8J3G6Y7)
